Pathway: Non-homologous end-joining - Xanthomonas perforans
KEGG pathway xpe03450
Organism: Xanthomonas perforans (Prokaryotes > Bacteria > other Gammaproteobacteria > Xanthomonas)
Derived from the reference map by orthology, which does not show that the pathway is active here.
Class: Genetic Information Processing > Replication and repair

Genes:
- BJD13_16435: Ku protein [K10979]
- BJD13_04330: DNA ligase D [K01971; EC 6.5.1.1]
